# Nucleotide metabolism > purines > ribonucleotide (RN) anabolism > bifunctional 5-aminoimidazole-4-carboxamide RN transformylase and IMP cyclohydrolase

Organism: Chara braunii
Source: MapMan bin assignment (PLAZA 5.0)

Genes assigned to this bin (1):
- CBR_g50928

Identifier: 6.1.1.9
Parent bin: Nucleotide metabolism > purines > ribonucleotide (RN) anabolism
